Aminoacyl-tRNA biosynthesis - Natronomonas salina
KEGG pathway nsal00970
Organism: Natronomonas salina (Prokaryotes > Archaea > Methanobacteriota > Natronomonas)
The steps and any description are KEGG's general ones. This genome's genes are matched to them by orthology.
Class: Genetic Information Processing > Translation

[Reactions]
- L-Tyrosine => L-Tyrosyl-tRNA(Tyr). ATP + L-Tyrosine + tRNA(Tyr) <=> AMP + Diphosphate + L-Tyrosyl-tRNA(Tyr) (R02918, EC 6.1.1.1). Catalysed by tyrosyl-tRNA synthetase: HWV07_02240.
- L-Alanine => L-Alanyl-tRNA. ATP + L-Alanine + tRNA(Ala) <=> AMP + Diphosphate + L-Alanyl-tRNA (R03038, EC 6.1.1.7). Catalysed by alanyl-tRNA synthetase: HWV07_01365, HWV07_11860.
- L-Arginine => L-Arginyl-tRNA(Arg). ATP + L-Arginine + tRNA(Arg) <=> AMP + Diphosphate + L-Arginyl-tRNA(Arg) (R03646, EC 6.1.1.19). Catalysed by arginyl-tRNA synthetase: HWV07_07510.
- L-Aspartate => L-Aspartyl-tRNA(Asn). ATP + L-Aspartate + tRNA(Asn) <=> AMP + Diphosphate + L-Aspartyl-tRNA(Asn) (R03647, EC 6.1.1.23). Catalysed by nondiscriminating aspartyl-tRNA synthetase: aspS (HWV07_06100).
- L-Asparaginyl-tRNA(Asn) => L-Aspartyl-tRNA(Asn). L-Asparaginyl-tRNA(Asn) + L-Glutamate + Orthophosphate + ADP <=> L-Aspartyl-tRNA(Asn) + L-Glutamine + ATP + H2O (R04212, EC 6.3.5.6). Catalysed by aspartyl-tRNA(Asn)/glutamyl-tRNA(Gln) amidotransferase subunit A: gatA (HWV07_03980); aspartyl-tRNA(Asn)/glutamyl-tRNA(Gln) amidotransferase subunit B: gatB (HWV07_06070); aspartyl-tRNA(Asn)/glutamyl-tRNA(Gln) amidotransferase subunit C: gatC (HWV07_03975).
- L-Cysteine => L-Cysteinyl-tRNA(Cys). ATP + L-Cysteine + tRNA(Cys) <=> AMP + Diphosphate + L-Cysteinyl-tRNA(Cys) (R03650, EC 6.1.1.16). Catalysed by cysteinyl-tRNA synthetase: HWV07_03385.
- Glutaminyl-tRNA => L-Glutamyl-tRNA(Gln). Glutaminyl-tRNA + L-Glutamate + Orthophosphate + ADP <=> L-Glutamyl-tRNA(Gln) + L-Glutamine + ATP + H2O (R03905, EC 6.3.5.7). Catalysed by aspartyl-tRNA(Asn)/glutamyl-tRNA(Gln) amidotransferase subunit A: gatA; aspartyl-tRNA(Asn)/glutamyl-tRNA(Gln) amidotransferase subunit B: gatB; aspartyl-tRNA(Asn)/glutamyl-tRNA(Gln) amidotransferase subunit C: gatC; glutamyl-tRNA(Gln) amidotransferase subunit E: gatE (HWV07_03025); glutamyl-tRNA(Gln) amidotransferase subunit D: gatD (HWV07_18000).
- Glycine => Glycyl-tRNA(Gly). ATP + Glycine + tRNA(Gly) <=> AMP + Diphosphate + Glycyl-tRNA(Gly) (R03654, EC 6.1.1.14). Catalysed by glycyl-tRNA synthetase: glyS (HWV07_11955).
- L-Histidine => L-Histidyl-tRNA(His). ATP + L-Histidine + tRNA(His) <=> AMP + Diphosphate + L-Histidyl-tRNA(His) (R03655, EC 6.1.1.21). Catalysed by histidyl-tRNA synthetase: HWV07_16790.
- L-Isoleucine => L-Isoleucyl-tRNA(Ile). ATP + L-Isoleucine + tRNA(Ile) <=> AMP + Diphosphate + L-Isoleucyl-tRNA(Ile) (R03656, EC 6.1.1.5). Catalysed by isoleucyl-tRNA synthetase: HWV07_16160.
- L-Leucine => L-Leucyl-tRNA. ATP + L-Leucine + tRNA(Leu) <=> AMP + Diphosphate + L-Leucyl-tRNA (R03657, EC 6.1.1.4). Catalysed by leucyl-tRNA synthetase: HWV07_12155.
- L-Lysine => L-Lysyl-tRNA. ATP + L-Lysine + tRNA(Lys) <=> AMP + Diphosphate + L-Lysyl-tRNA (R03658, EC 6.1.1.6). Catalysed by lysyl-tRNA synthetase, class I: HWV07_16900.
- L-Methionine => L-Methionyl-tRNA. ATP + L-Methionine + tRNA(Met) <=> AMP + Diphosphate + L-Methionyl-tRNA (R03659, EC 6.1.1.10). Catalysed by methionyl-tRNA synthetase: metG (HWV07_06005).
- L-Methionyl-tRNA + 10-Formyltetrahydrofolate <=> Tetrahydrofolate + N-Formylmethionyl-tRNA (R03940, EC 2.1.2.9). Catalysed by methionyl-tRNA formyltransferase: HWV07_06855.
- L-Phenylalanine => L-Phenylalanyl-tRNA(Phe). ATP + L-Phenylalanine + tRNA(Phe) <=> AMP + Diphosphate + L-Phenylalanyl-tRNA(Phe) (R03660, EC 6.1.1.20). Catalysed by phenylalanyl-tRNA synthetase alpha chain: HWV07_11765; phenylalanyl-tRNA synthetase beta chain: HWV07_11760.
- L-Proline => L-Prolyl-tRNA(Pro). ATP + L-Proline + tRNA(Pro) <=> AMP + Diphosphate + L-Prolyl-tRNA(Pro) (R03661, EC 6.1.1.15). Catalysed by prolyl-tRNA synthetase: HWV07_05335.
- L-Serine => L-Seryl-tRNA(Ser). ATP + L-Serine + tRNA(Ser) <=> AMP + Diphosphate + L-Seryl-tRNA(Ser) (R03662, EC 6.1.1.11). Catalysed by seryl-tRNA synthetase: serS (HWV07_07890).
- L-Threonine => L-Threonyl-tRNA(Thr). ATP + L-Threonine + tRNA(Thr) <=> AMP + Diphosphate + L-Threonyl-tRNA(Thr) (R03663, EC 6.1.1.3). Catalysed by threonyl-tRNA synthetase: thrS (HWV07_16960).
- L-Tryptophan => L-Tryptophanyl-tRNA(Trp). ATP + L-Tryptophan + tRNA(Trp) <=> AMP + Diphosphate + L-Tryptophanyl-tRNA(Trp) (R03664, EC 6.1.1.2). Catalysed by tryptophanyl-tRNA synthetase: HWV07_13415.
- L-Valine => L-Valyl-tRNA(Val). ATP + L-Valine + tRNA(Val) <=> AMP + Diphosphate + L-Valyl-tRNA(Val) (R03665, EC 6.1.1.9). Catalysed by valyl-tRNA synthetase: HWV07_12430.
- L-Aspartate => L-Aspartyl-tRNA(Asp). tRNA(Asp) + L-Aspartate + ATP <=> L-Aspartyl-tRNA(Asp) + Diphosphate + AMP (R05577, EC 6.1.1.23). Catalysed by nondiscriminating aspartyl-tRNA synthetase: aspS.
- L-Glutamate => L-Glutamyl-tRNA(Glu). tRNA(Glu) + L-Glutamate + ATP <=> L-Glutamyl-tRNA(Glu) + Diphosphate + AMP (R05578, EC 6.1.1.17). Catalysed by glutamyl-tRNA synthetase: HWV07_02405.
- L-Serine => L-Seryl-tRNA(Sec). ATP + L-Serine + tRNA(Sec) <=> AMP + Diphosphate + L-Seryl-tRNA(Sec) (R08218, EC 6.1.1.11). Catalysed by seryl-tRNA synthetase: serS.

[Other genes on the map]
- HWV07_09645: tRNA-Ala [K14218]
- HWV07_04395: tRNA-Ala [K14218]
- HWV07_11730: tRNA-Ala [K14218]
- HWV07_09210: tRNA-Arg [K14219]
- HWV07_00075: tRNA-Arg [K14219]
- HWV07_10730: tRNA-Arg [K14219]
- HWV07_04765: tRNA-Arg [K14219]
- HWV07_09795: tRNA-Arg [K14219]
- HWV07_10685: tRNA-Asn [K14220]
- HWV07_09760: tRNA-Asp [K14221]
- HWV07_12845: tRNA-Gln [K14223]
- HWV07_05825: tRNA-Gln [K14223]
- HWV07_03930: tRNA-Glu [K14224]
- HWV07_02010: tRNA-Glu [K14224]
- HWV07_07340: tRNA-Gly [K14225]
- HWV07_18430: tRNA-Gly [K14225]
- HWV07_00235: tRNA-Gly [K14225]
- HWV07_13995: tRNA-Ile [K14227]
- HWV07_01955: tRNA-Leu [K14228]
- HWV07_02305: tRNA-Leu [K14228]
- HWV07_01390: tRNA-Leu [K14228]
- HWV07_15970: tRNA-Leu [K14228]
- HWV07_01195: tRNA-Leu [K14228]
- HWV07_12560: tRNA-Lys [K14229]
- HWV07_00970: tRNA-Lys [K14229]
- HWV07_05620: tRNA-Met [K14230]
- HWV07_15725: tRNA-Met [K14230]
- HWV07_09490: tRNA-Phe [K14231]
- HWV07_17650: tRNA-Pro [K14232]
- HWV07_18640: tRNA-Pro [K14232]
- HWV07_02280: tRNA-Ser [K14233]
- HWV07_12915: tRNA-Ser [K14233]
- HWV07_00270: tRNA-Ser [K14233]
- HWV07_14855: tRNA-Ser [K14233]
- HWV07_03230: tRNA-Thr [K14234]
- HWV07_07365: tRNA-Thr [K14234]
- HWV07_00935: tRNA-Trp [K14235]
- HWV07_14390: tRNA-Tyr [K14236]
- HWV07_19390: tRNA-Val [K14237]
- HWV07_15775: tRNA-Val [K14237]
